Organism: Dictyostelium purpureum. Proteins placed by automatic annotation (unreviewed entries).

Sub-pathway: isopentenyl diphosphate from (R)-mevalonate
Step 1 of 3: mevalonate kinase (EC 2.7.1.36). Genes: DICPUDRAFT_88405 (F0ZP71)
  (R)-mevalonate + ATP = (R)-5-phosphomevalonate + ADP + H(+) [RHEA:17065]

Not placed at a step:
Other members. Genes: DICPUDRAFT_147835 (F0Z9J1)

Pathway: isopentenyl diphosphate biosynthesis via mevalonate pathway (isoprenoid biosynthesis) in Dictyostelium purpureum.
